Threonine and Lysine Metabolism in Seinonella peptonophila DSM 44666
Subsystem of EMBL GEMs Seinonella peptonophila DSM 44666, a genome-scale metabolic model of Seinonella peptonophila DSM 44666. It holds 14 reactions and 16 genes.
The model file names no subsystems; reactions are grouped by the subsystem or pathway that their identifiers have in BiGG, VMH, KEGG or MetaCyc, so a group may be only a fragment of its pathway.

reaction | equation | compartment | EC | gene rule | PMID
Aspartate kinase | L-Aspartate + ATP ⇌ 4-Phospho-L-aspartate + ADP | cytosol | 2.7.2.4 | WP_073152843.1 or WP_073157470.1 | -
Aspartate-semialdehyde dehydrogenase | L-Aspartate 4-semialdehyde + NADP+ + Phosphate ⇌ 4-Phospho-L-aspartate + H+ + NADPH | cytosol | 1.2.1.11 | WP_073157466.1 | -
L-allo-threonine dehydrogenase | L-Allo-threonine + NADP+ ⇌ L-2-Amino-3-oxobutanoate + H+ + NADPH | cytosol | 1.1.1.381 | WP_073157298.1 or WP_084731673.1 | -
Homoserine dehydrogenase (NADPH) | L-Homoserine + NADP+ ⇌ L-Aspartate 4-semialdehyde + H+ + NADPH | cytosol | 1.1.1.3 | WP_084731196.1 | -
Dihydrodipicolinate synthase | L-Aspartate 4-semialdehyde + Pyruvate → 2,3-Dihydrodipicolinate + H+ + 2 H2O | cytosol | - | WP_073157473.1 | -
Dihydrodipicolinate reductase (NADPH) | 2,3-Dihydrodipicolinate + H+ + NADPH → NADP+ + 2,3,4,5-Tetrahydrodipicolinate | cytosol | 1.3.1.26 | WP_073150416.1 | -
Tetrahydrodipicolinate succinylase | H2O + Succinyl-CoA + 2,3,4,5-Tetrahydrodipicolinate → CoA + N-Succinyl-2-L-amino-6-oxoheptanedioate | cytosol | 2.3.1.117 | WP_073152856.1 | -
Succinyldiaminopimelate transaminase | 2-Oxoglutarate + N-Succinyl-LL-2,6-diaminoheptanedioate ⇌ L-Glutamate + N-Succinyl-2-L-amino-6-oxoheptanedioate | cytosol | 2.6.1.17 | - | -
Homoserine kinase | ATP + L-Homoserine → ADP + H+ + O-Phospho-L-homoserine | cytosol | 2.7.1.39 | WP_073151681.1 | -
Threonine synthase | H2O + O-Phospho-L-homoserine → Phosphate + L-Threonine | cytosol | 4.2.3.1 | WP_073151684.1 | -
Succinyl-diaminopimelate desuccinylase | H2O + N-Succinyl-LL-2,6-diaminoheptanedioate → LL-2,6-Diaminoheptanedioate + Succinate | cytosol | 3.5.1.18 | WP_073151456.1 or WP_084731220.1 | -
Diaminopimelate epimerase | LL-2,6-Diaminoheptanedioate ⇌ Meso-2,6-Diaminoheptanedioate | cytosol | 5.1.1.7 | WP_073153112.1 | -
Diaminopimelate decarboxylase | Meso-2,6-Diaminoheptanedioate + H+ → CO2 + L-Lysine | cytosol | 4.1.1.20 | WP_073151411.1 | -
Lysine decarboxylase | H+ + L-Lysine → 1,5-Diaminopentane + CO2 | cytosol | 4.1.1.18 | WP_084731484.1 | -